Organism: Tilletiaria anomala UBC 951. Proteins placed by automatic annotation (unreviewed entries).

Sub-pathway: L-tryptophan from chorismate
Step 4 of 5: indole-3-glycerol-phosphate synthase (EC 4.1.1.48); phosphoribosylanthranilate isomerase (EC 5.3.1.24); anthranilate synthase (EC 4.1.3.27). Genes: K437DRAFT_275902 (A0A066VEK5)
  1-(2-carboxyphenylamino)-1-deoxy-D-ribulose 5-phosphate + H(+) = (1S,2R)-1-C-(indol-3-yl)glycerol 3-phosphate + CO2 + H2O [RHEA:23476]
  N-(5-phospho-beta-D-ribosyl)anthranilate = 1-(2-carboxyphenylamino)-1-deoxy-D-ribulose 5-phosphate [RHEA:21540]
  chorismate + L-glutamine = anthranilate + pyruvate + L-glutamate + H(+) [RHEA:21732]
Step 5 of 5: tryptophan synthase (EC 4.2.1.20). Genes: K437DRAFT_247584 (A0A066W0Y9)
  (1S,2R)-1-C-(indol-3-yl)glycerol 3-phosphate + L-serine = D-glyceraldehyde 3-phosphate + L-tryptophan + H2O [RHEA:10532]

Pathway: L-tryptophan biosynthesis (amino-acid biosynthesis) in Tilletiaria anomala UBC 951.
